Siroheme biosynthesis in Pseudoxanthomonas composti

Class: Porphyrin-containing compound metabolism. Proteins placed by automatic annotation (unreviewed entries).

Sub-pathway: precorrin-2 from uroporphyrinogen III
Step 1 of 1: uroporphyrinogen-III C-methyltransferase (EC 2.1.1.107); sirohydrochlorin ferrochelatase (EC 4.99.1.4); precorrin-2 dehydrogenase (EC 1.3.1.76). Genes: cobA (EPA99_02865, A0A4Q1K2R4)
  uroporphyrinogen III + 2 S-adenosyl-L-methionine = precorrin-2 + 2 S-adenosyl-L-homocysteine + H(+) [RHEA:32459]
  siroheme + 2 H(+) = sirohydrochlorin + Fe(2+) [RHEA:24360]
  precorrin-2 + NAD(+) = sirohydrochlorin + NADH + 2 H(+) [RHEA:15613]
